Membrane Lipid Metabolism in Rhizobium gallicum bv gallicum R602
Subsystem of EMBL GEMs Rhizobium gallicum bv gallicum R602, a genome-scale metabolic model of Rhizobium gallicum bv gallicum R602. It holds 57 reactions and 39 genes.
The model file names no subsystems; reactions are grouped by the subsystem or pathway that their identifiers have in BiGG, VMH, KEGG or MetaCyc, so a group may be only a fragment of its pathway.

1. Acyl-CoA dehydrogenase (butanoyl-CoA) (ACOAD1f), EC 1.3.99.3
   Butanoyl-CoA + FAD ⇌ Crotonoyl-CoA + FADH2  (cytosol)
   Genes: WP_039843876.1 or WP_039844593.1 or WP_040115558.1 or WP_040116043.1 or WP_040116254.1

2. 3-hydroxyacyl-CoA dehydratase (3-hydroxybutanoyl-CoA) (ECOAH1), EC 4.2.1.55
   (S)-3-Hydroxybutanoyl-CoA ⇌ Crotonoyl-CoA + H2O  (cytosol)
   Genes: WP_039843696.1 or WP_039844542.1 or WP_040113954.1

3. Acyl-CoA dehydrogenase (hexanoyl-CoA) (ACOAD2f), EC 1.3.99.3
   FAD + Hexanoyl-CoA (n-C6:0CoA) ⇌ FADH2 + Trans-Hex-2-enoyl-CoA  (cytosol)
   Genes: WP_039843876.1 or WP_039844593.1 or WP_040115558.1 or WP_040116043.1 or WP_040116254.1

4. 3-hydroxyacyl-CoA dehydratase (3-hydroxyhexanoyl-CoA) (ECOAH2), EC 4.2.1.74
   (S)-3-Hydroxyhexanoyl-CoA ⇌ H2O + Trans-Hex-2-enoyl-CoA  (cytosol)
   Genes: WP_039843696.1 or WP_039844542.1 or WP_040113954.1

5. Acyl-CoA dehydrogenase (octanoyl-CoA) (ACOAD3f), EC 1.3.99.3
   FAD + Octanoyl-CoA (n-C8:0CoA) ⇌ FADH2 + Trans-Oct-2-enoyl-CoA  (cytosol)
   Genes: WP_039843876.1 or WP_039844593.1 or WP_040116043.1 or WP_040116254.1

6. 3-hydroxyacyl-CoA dehydratase (3-hydroxyoctanoyl-CoA) (ECOAH3), EC 4.2.1.74
   (S)-3-Hydroxyoctanoyl-CoA ⇌ H2O + Trans-Oct-2-enoyl-CoA  (cytosol)
   Genes: WP_039843696.1 or WP_039844542.1 or WP_040113954.1

7. Acyl-CoA dehydrogenase (dodecanoyl-CoA) (ACOAD5f), EC 1.3.99.3
   Dodecanoyl-CoA (n-C12:0CoA) + FAD → Trans-Dodec-2-enoyl-CoA + FADH2  (cytosol)
   Genes: WP_039843876.1 or WP_039844593.1 or WP_040116043.1 or WP_040116254.1

8. 3-hydroxyacyl-CoA dehydratase (3-hydroxydodecanoyl-CoA) (ECOAH5), EC 4.2.1.74
   (S)-3-Hydroxydodecanoyl-CoA ⇌ Trans-Dodec-2-enoyl-CoA + H2O  (cytosol)
   Genes: WP_039843696.1 or WP_039844542.1 or WP_040113954.1

9. Acyl-CoA dehydrogenase (tetradecanoyl-CoA) (ACOAD6f), EC 1.3.99.3
   FAD + Tetradecanoyl-CoA (n-C14:0CoA) ⇌ FADH2 + Trans-Tetradec-2-enoyl-CoA  (cytosol)
   Genes: WP_039843876.1 or WP_039844593.1 or WP_040116043.1 or WP_040116254.1

10. 3-cis-2-trans-enoyl-CoA isomerase (CTECOAI6), EC 5.3.3.8
   Tetradecenoyl-CoA (n-C14:1CoA) ⇌ Trans-Tetradec-2-enoyl-CoA  (cytosol)
   Genes: WP_039843759.1 or WP_039844542.1 or WP_040113954.1

11. 3-hydroxyacyl-CoA dehydratase (3-hydroxytetradecanoyl-CoA) (ECOAH6), EC 4.2.1.74
   (S)-3-Hydroxytetradecanoyl-CoA ⇌ H2O + Trans-Tetradec-2-enoyl-CoA  (cytosol)
   Genes: WP_039843696.1 or WP_039844542.1 or WP_040113954.1

12. Acyl-CoA dehydrogenase (octadecanoyl-CoA) (ACOAD8f)
   FAD + Stearoyl-CoA (n-C18:0CoA) ⇌ FADH2 + Trans-Octadec-2-enoyl-CoA  (cytosol)
   Genes: WP_039843876.1 or WP_039844593.1 or WP_040116043.1 or WP_040116254.1

13. 3-cis-2-trans-enoyl-CoA isomerase (CTECOAI8), EC 5.3.3.8
   Octadecenoyl-CoA (n-C18:1CoA) ⇌ Trans-Octadec-2-enoyl-CoA  (cytosol)
   Genes: WP_039843759.1 or WP_039844542.1 or WP_040113954.1

14. 3-hydroxyacyl-CoA dehydratase (3-hydroxyoctadecanoyl-CoA) (ECOAH8), EC 4.2.1.134
   (S)-3-Hydroxyoctadecanoyl-CoA ⇌ H2O + Trans-Octadec-2-enoyl-CoA  (cytosol)
   Genes: WP_039844542.1 or WP_040113954.1

15. 3-cis-2-trans-enoyl-CoA isomerase (CTECOAI7), EC 5.3.3.8
   Hexadecenoyl-CoA (n-C16:1CoA) ⇌ Trans-Hexadec-2-enoyl-CoA  (cytosol)
   Genes: WP_039843759.1 or WP_039844542.1 or WP_040113954.1

16. Acyl-CoA dehydrogenase (hexadecanoyl-CoA) (ACOAD7f), EC 1.3.99.3
   FAD + Palmitoyl-CoA (n-C16:0CoA) ⇌ FADH2 + Trans-Hexadec-2-enoyl-CoA  (cytosol)
   Genes: WP_039843876.1 or WP_039844593.1 or WP_040116043.1 or WP_040116254.1

17. 3-hydroxyacyl-CoA dehydratase (3-hydroxyhexadecanoyl-CoA) (ECOAH7), EC 4.2.1.74
   (S)-3-Hydroxyhexadecanoyl-CoA ⇌ H2O + Trans-Hexadec-2-enoyl-CoA  (cytosol)
   Genes: WP_039843696.1 or WP_039844542.1 or WP_040113954.1

18. Acetyl-CoA C-acetyltransferase (ACACT1r), EC 2.3.1.9
   2 Acetyl-CoA ⇌ Acetoacetyl-CoA + CoA  (cytosol)
   Genes: WP_039843877.1 or WP_039847042.1 or WP_040114322.1 or WP_040115215.1

19. 3-hydroxyacyl-CoA dehydrogenase (acetoacetyl-CoA) (HACD1), EC 1.1.1.35
   Acetoacetyl-CoA + H+ + NADH ⇌ (S)-3-Hydroxybutanoyl-CoA + NAD+  (cytosol)
   Genes: WP_022718092.1 or WP_040116042.1

20. 3-hydroxyacyl-CoA dehydrogenase (acetoacetyl-CoA) (HACD1i), EC 1.1.1.35
   (S)-3-Hydroxybutanoyl-CoA + NAD+ → Acetoacetyl-CoA + H+ + NADH  (cytosol)
   Genes: WP_039843759.1 or WP_040115556.1

21. 3-ketoacyl-CoA thiolase (KAT1), EC 2.3.1.9
   Acetoacetyl-CoA + CoA → 2 Acetyl-CoA  (cytosol)
   Genes: WP_040115557.1

22. Acetyl-CoA C-acyltransferase (butanoyl-CoA) (r) (ACACT2r), EC 2.3.1.9
   Acetyl-CoA + Butanoyl-CoA ⇌ 3-Oxohexanoyl-CoA + CoA  (cytosol)
   Genes: WP_039843877.1 or WP_040114322.1

23. 3-hydroxyacyl-CoA dehydrogenase (3-oxohexanoyl-CoA) (HACD2), EC 1.1.1.35
   3-Oxohexanoyl-CoA + H+ + NADH ⇌ (S)-3-Hydroxyhexanoyl-CoA + NAD+  (cytosol)
   Genes: WP_022718092.1 or WP_040116042.1

24. 3-hydroxyacyl-CoA dehydrogenase (3-oxohexanoyl-CoA) (HACD2i), EC 1.1.1.35
   (S)-3-Hydroxyhexanoyl-CoA + NAD+ → 3-Oxohexanoyl-CoA + H+ + NADH  (cytosol)
   Genes: WP_039843759.1 or WP_040115556.1

25. Acetyl-CoA C-acyltransferase (hexanoyl-CoA) (r) (ACACT3r), EC 2.3.1.9
   Acetyl-CoA + Hexanoyl-CoA (n-C6:0CoA) ⇌ 3-Oxooctanoyl-CoA + CoA  (cytosol)
   Genes: WP_039843877.1

26. 3-hydroxyacyl-CoA dehydrogenase (3-oxooctanoyl-CoA) (HACD3), EC 1.1.1.35
   3-Oxooctanoyl-CoA + H+ + NADH ⇌ (S)-3-Hydroxyoctanoyl-CoA + NAD+  (cytosol)
   Genes: WP_022718092.1 or WP_040116042.1

27. 3-hydroxyacyl-CoA dehydrogenase (3-oxooctanoyl-CoA) (HACD3i), EC 1.1.1.35
   (S)-3-Hydroxyoctanoyl-CoA + NAD+ → 3-Oxooctanoyl-CoA + H+ + NADH  (cytosol)
   Genes: WP_039843759.1 or WP_040115556.1

28. Acetyl-CoA C-acyltransferase (octanoyl-CoA) (r) (ACACT4r), EC 2.3.1.9
   Acetyl-CoA + Octanoyl-CoA (n-C8:0CoA) ⇌ 3-Oxodecanoyl-CoA + CoA  (cytosol)
   Genes: WP_039843877.1

29. 3-hydroxyacyl-CoA dehydrogenase (3-oxodecanoyl-CoA) (HACD4), EC 1.1.1.35
   3-Oxodecanoyl-CoA + H+ + NADH ⇌ (S)-3-Hydroxydecanoyl-CoA + NAD+  (cytosol)
   Genes: WP_022718092.1 or WP_040116042.1

30. 3-hydroxyacyl-CoA dehydratase (3-hydroxydecanoyl-CoA) (ECOAH4), EC 4.2.1.74
   (S)-3-Hydroxydecanoyl-CoA ⇌ Trans-Dec-2-enoyl-CoA + H2O  (cytosol)
   Genes: WP_039843696.1 or WP_039844542.1 or WP_040113954.1

31. Acyl-CoA dehydrogenase (decanoyl-CoA) (ACOAD4f), EC 1.3.99.3
   Decanoyl-CoA (n-C10:0CoA) + FAD ⇌ Trans-Dec-2-enoyl-CoA + FADH2  (cytosol)
   Genes: WP_039843876.1 or WP_039844593.1 or WP_040116043.1 or WP_040116254.1

32. 3-hydroxyacyl-CoA dehydrogenase (3-oxodecanoyl-CoA) (HACD4i), EC 1.1.1.35
   (S)-3-Hydroxydecanoyl-CoA + NAD+ → 3-Oxodecanoyl-CoA + H+ + NADH  (cytosol)
   Genes: WP_039843759.1 or WP_040115556.1

33. Acetyl-CoA C-acyltransferase (dodecanoyl-CoA) (r) (ACACT6r), EC 2.3.1.9
   Acetyl-CoA + Dodecanoyl-CoA (n-C12:0CoA) ⇌ 3-Oxotetradecanoyl-CoA + CoA  (cytosol)
   Genes: WP_039843877.1

34. 3-hydroxyacyl-CoA dehydrogenase (3-oxotetradecanoyl-CoA) (HACD6), EC 1.1.1.35
   3-Oxotetradecanoyl-CoA + H+ + NADH ⇌ (S)-3-Hydroxytetradecanoyl-CoA + NAD+  (cytosol)
   Genes: WP_022718092.1 or WP_040116042.1

35. 3-hydroxyacyl-CoA dehydrogenase (3-oxotetradecanoyl-CoA) (HACD6i), EC 1.1.1.35
   (S)-3-Hydroxytetradecanoyl-CoA + NAD+ → 3-Oxotetradecanoyl-CoA + H+ + NADH  (cytosol)
   Genes: WP_039843759.1 or WP_040115556.1

36. Acetyl-CoA C-acyltransferase (tetradecanoyl-CoA) (r) (ACACT7r), EC 2.3.1.9
   Acetyl-CoA + Tetradecanoyl-CoA (n-C14:0CoA) ⇌ 3-Oxohexadecanoyl-CoA + CoA  (cytosol)
   Genes: WP_039843877.1

37. 3-hydroxyacyl-CoA dehydrogenase (3-oxohexadecanoyl-CoA) (HACD7), EC 1.1.1.35
   3-Oxohexadecanoyl-CoA + H+ + NADH ⇌ (S)-3-Hydroxyhexadecanoyl-CoA + NAD+  (cytosol)
   Genes: WP_022718092.1 or WP_040116042.1

38. 3-hydroxyacyl-CoA dehydrogenase (3-oxohexadecanoyl-CoA) (HACD7i), EC 1.1.1.35
   (S)-3-Hydroxyhexadecanoyl-CoA + NAD+ → 3-Oxohexadecanoyl-CoA + H+ + NADH  (cytosol)
   Genes: WP_039843759.1 or WP_040115556.1

39. Acetyl-CoA acyltransferase (hexadecanoyl-CoA), (r) (ACACT8r)
   3-Oxooctadecanoyl-CoA + CoA ⇌ Acetyl-CoA + Palmitoyl-CoA (n-C16:0CoA)  (cytosol)
   Genes: WP_039843877.1

40. Acetyl-CoA carboxylase (ACCOAC), EC 6.4.1.2
   Acetyl-CoA + ATP + Bicarbonate → ADP + H+ + Malonyl-CoA + Phosphate  (cytosol)
   Genes: (WP_039843412.1 and WP_039844609.1 and WP_039844610.1 and WP_039846305.1) or (WP_039843412.1 and WP_039844609.1 and WP_039846305.1 and WP_040116096.1)

41. Malonyl-CoA-ACP transacylase (MCOATA), EC 2.3.1.86
   Acyl carrier protein + Malonyl-CoA ⇌ CoA + Malonyl-[acyl-carrier protein]  (cytosol)
   Genes: WP_039844454.1

42. Fatty acid biosynthesis (n-C12:0) (C120SN)
   Acetoacetyl-ACP + 14 H+ + 4 Malonyl-[acyl-carrier protein] + 10 NADPH → 4 Acyl carrier protein + 4 CO2 + Dodecanoyl-ACP (n-C12:0ACP) + 5 H2O + 10 NADP+  (cytosol)
   Genes: (WP_039843512.1 and WP_039843513.1 and WP_039844179.1 and WP_039844455.1) or (WP_039843512.1 and WP_039844179.1 and WP_039844455.1 and WP_039845155.1) or (WP_039843513.1 and WP_039844179.1 and WP_039844455.1 and WP_039844456.1) or (WP_039844179.1 and WP_039844455.1 and WP_039844456.1 and WP_039845155.1)

43. Acetyl-CoA ACP transacylase (ACOATA), EC 2.3.1.86
   Acyl carrier protein + Acetyl-CoA ⇌ Acetyl-ACP + CoA  (cytosol)
   Genes: WP_039843512.1 or WP_039844456.1 or WP_039844516.1 or WP_040115706.1 or (WP_022714691.1 and WP_039844032.1) or (WP_022714691.1 and WP_039844516.1)

44. Beta-ketoacyl-ACP synthase (KAS14), EC 2.3.1.86
   Acetyl-ACP + H+ + Malonyl-[acyl-carrier protein] → Acyl carrier protein + Acetoacetyl-ACP + CO2  (cytosol)
   Genes: WP_039843512.1 or WP_039844456.1 or WP_039844516.1 or WP_039845153.1 or WP_040114185.1 or (WP_040114185.1 and WP_040115706.1)

45. Fatty acid biosynthesis (n-C14:0) (C140SN)
   Acetoacetyl-ACP + 17 H+ + 5 Malonyl-[acyl-carrier protein] + 12 NADPH → 5 Acyl carrier protein + 5 CO2 + 6 H2O + Myristoyl-ACP (n-C14:0ACP) + 12 NADP+  (cytosol)
   Genes: (WP_039843512.1 and WP_039843513.1 and WP_039844179.1 and WP_039844455.1) or (WP_039843512.1 and WP_039844179.1 and WP_039844455.1 and WP_039845155.1) or (WP_039843513.1 and WP_039844179.1 and WP_039844455.1 and WP_039844456.1) or (WP_039844179.1 and WP_039844455.1 and WP_039844456.1 and WP_039845155.1) or (WP_039844179.1 and WP_039844803.1 and WP_039845153.1 and WP_039847026.1)

46. Fatty acid biosynthesis (n-C14:1) (C141SN)
   Acetoacetyl-ACP + 16 H+ + 5 Malonyl-[acyl-carrier protein] + 11 NADPH → 5 Acyl carrier protein + 5 CO2 + 6 H2O + 11 NADP+ + Cis-tetradec-7-enoyl-[acyl-carrier protein] (n-C14:1)  (cytosol)
   Genes: WP_039843512.1 and WP_039843513.1 and WP_039844179.1 and WP_039844455.1 and WP_039845155.1

47. Fatty acid biosynthesis (n-C16:0) (C160SN)
   Acetoacetyl-ACP + 20 H+ + 6 Malonyl-[acyl-carrier protein] + 14 NADPH → 6 Acyl carrier protein + 6 CO2 + 7 H2O + 14 NADP+ + Palmitoyl-ACP (n-C16:0ACP)  (cytosol)
   Genes: (WP_039843512.1 and WP_039843513.1 and WP_039844179.1 and WP_039844455.1) or (WP_039843512.1 and WP_039844179.1 and WP_039844455.1 and WP_039845155.1) or (WP_039843513.1 and WP_039844179.1 and WP_039844455.1 and WP_039844456.1) or (WP_039844179.1 and WP_039844455.1 and WP_039844456.1 and WP_039845155.1) or (WP_039844179.1 and WP_039844803.1 and WP_039845153.1 and WP_039847026.1)

48. Fatty acid biosynthesis (n-C16:1) (C161SN)
   Acetoacetyl-ACP + 19 H+ + 6 Malonyl-[acyl-carrier protein] + 13 NADPH → 6 Acyl carrier protein + 6 CO2 + 7 H2O + Cis-hexadec-9-enoyl-[acyl-carrier protein] (n-C16:1) + 13 NADP+  (cytosol)
   Genes: WP_039843512.1 and WP_039843513.1 and WP_039844179.1 and WP_039844455.1 and WP_039845155.1

49. Fatty acid biosynthesis (n-C18:1) (C181SN)
   Acetoacetyl-ACP + 22 H+ + 7 Malonyl-[acyl-carrier protein] + 15 NADPH → 7 Acyl carrier protein + 7 CO2 + 8 H2O + 15 NADP+ + Cis-octadec-11-enoyl-[acyl-carrier protein] (n-C18:1)  (cytosol)
   Genes: (WP_039844179.1 and WP_039844803.1 and WP_039845153.1 and WP_039847026.1) or (WP_039843512.1 and WP_039843513.1 and WP_039844179.1 and WP_039844455.1 and WP_039844456.1 and WP_039845155.1)

50. 3-hydroxy-myristoyl-ACP synthesis (KAS16)
   Dodecanoyl-ACP (n-C12:0ACP) + 2 H+ + Malonyl-[acyl-carrier protein] + NADPH → (R)-3-Hydroxytetradecanoyl-[acyl-carrier protein] + Acyl carrier protein + CO2 + NADP+  (cytosol)
   Genes: (WP_039843512.1 and WP_039844455.1) or (WP_039844455.1 and WP_039844456.1) or (WP_039844455.1 and WP_040114185.1 and WP_040115706.1) or (WP_039846201.1 and WP_040114185.1 and WP_040115706.1) or (WP_040114027.1 and WP_040114185.1 and WP_040115706.1)

51. Beta-ketoacyl-ACP synthase (2) (KAS15), EC 2.3.1.180
   Acetyl-CoA + H+ + Malonyl-[acyl-carrier protein] → Acetoacetyl-ACP + CO2 + CoA  (cytosol)
   Genes: WP_039844032.1 or WP_039844456.1 or WP_039844516.1 or (WP_040114185.1 and WP_040115706.1)

52. Malonyl-ACP decarboxylase (MACPD), EC 4.1.1.87
   H+ + Malonyl-[acyl-carrier protein] → Acetyl-ACP + CO2  (cytosol)
   Genes: WP_039843512.1 or WP_039844456.1 or WP_039844516.1 or WP_040114185.1

53. Acetyl-CoA C-acyltransferase (decanoyl-CoA) (r) (ACACT5r), EC 2.3.1.9
   3-Oxododecanoyl-CoA + CoA → Acetyl-CoA + Decanoyl-CoA (n-C10:0CoA)  (cytosol)
   Genes: WP_039843877.1

54. 3-hydroxyacyl-CoA dehydrogenase (3-oxododecanoyl-CoA) (HACD5), EC 1.1.1.35
   3-Oxododecanoyl-CoA + H+ + NADH ⇌ (S)-3-Hydroxydodecanoyl-CoA + NAD+  (cytosol)
   Genes: WP_022718092.1 or WP_040116042.1

55. 3-hydroxyacyl-CoA dehydrogenase (3-oxododecanoyl-CoA) (HACD5i), EC 1.1.1.35
   (S)-3-Hydroxydodecanoyl-CoA + NAD+ → 3-Oxododecanoyl-CoA + H+ + NADH  (cytosol)
   Genes: WP_039843759.1 or WP_040115556.1

56. 3-hydroxyacyl-CoA dehydrogenase (3-oxooctadecanoyl-CoA), peroxisomal (HACD8), EC 1.1.1.35
   3-Oxooctadecanoyl-CoA + H+ + NADH ⇌ (S)-3-Hydroxyoctadecanoyl-CoA + NAD+  (cytosol)
   Genes: WP_022718092.1 or WP_040116042.1

57. 3-hydroxyacyl-CoA dehydrogenase (3-oxooctadecanoyl-CoA) (HACD8i), EC 1.1.1.35
   (S)-3-Hydroxyoctadecanoyl-CoA + NAD+ → 3-Oxooctadecanoyl-CoA + H+ + NADH  (cytosol)
   Genes: WP_039843759.1

Genes: WP_039843877.1, WP_039847042.1, WP_040114322.1, WP_040115215.1, WP_039843412.1, WP_039844609.1, WP_039844610.1, WP_039846305.1, WP_040116096.1, WP_039843876.1, WP_039844593.1, WP_040115558.1, WP_040116043.1, WP_040116254.1, WP_039843512.1, WP_039844456.1, WP_039844516.1, WP_040115706.1, WP_022714691.1, WP_039844032.1, WP_039843513.1, WP_039844179.1, WP_039844455.1, WP_039845155.1, WP_039844803.1, WP_039845153.1, WP_039847026.1, WP_039843759.1, WP_039844542.1, WP_040113954.1, WP_039843696.1, WP_022718092.1, WP_040116042.1, WP_040115556.1, WP_040114185.1, WP_039846201.1, WP_040114027.1, WP_040115557.1, WP_039844454.1